Organism: Magnolia biondii
Source: MapMan bin assignment (PLAZA 5.0)

Genes assigned to this bin (18):
MBI01_g20343_MAGBIO MBI01_g47181_MAGBIO MBI03_g13464_MAGBIO MBI03_g26568_MAGBIO MBI04_g04727_MAGBIO MBI04_g22006_MAGBIO MBI04_g27912_MAGBIO MBI06_g02559_MAGBIO MBI06_g16693_MAGBIO MBI07_g00465_MAGBIO MBI11_g02085_MAGBIO MBI12_g14432_MAGBIO MBI17_g01041_MAGBIO MBI17_g30526_MAGBIO MBI17_g43983_MAGBIO MBI17_g47799_MAGBIO MBI19_g09382_MAGBIO MBI19_g24363_MAGBIO

MapMan bin: RNA biosynthesis > transcriptional regulation > transcription factor (HSF)
Identifier: 15.5.13
Parent bin: RNA biosynthesis > transcriptional regulation
